# beta-Lactam resistance - Hymenobacter swuensis
KEGG pathway hsw01501
Organism: Hymenobacter swuensis (Prokaryotes > Bacteria > Bacteroidota > Hymenobacter)
The steps and any description are KEGG's general ones. This genome's genes are matched to them by orthology.
Class: Human Diseases > Drug resistance: antimicrobial

Interactions and regulation (reference wiring, genes placed by orthology):
  Hsw_0851 [nagZ]/Hsw_1035 [nagZ] indirectly inhibits Hsw_0185 [blaI]/Hsw_3216 [blaI]/Hsw_0055 [blaI].
  Hsw_3848 [bla2] inhibits beta-Lactam antibiotics.
  beta-Lactam antibiotics inhibits Hsw_0278 [mrcA]/Hsw_3245 [mrcA], Hsw_0496 [mrdA]/Hsw_2035 [mrdA], Hsw_1169 [ftsI] and the complex of RND multidrug efflux transporter + Hsw_PA0051 [acrA] group (Hsw_PA0051 [acrA], Hsw_0687 [acrA], Hsw_1785 [acrA], Hsw_0931 [acrA]) + Hsw_2271 [tolC] group (Hsw_2271 [tolC], Hsw_0177 [tolC], Hsw_0305 [tolC], Hsw_0688 [tolC], Hsw_2332 [oprM], Hsw_PA0053 [oprM], Hsw_1783 [oprM]).
  beta-Lactam antibiotics activates Hsw_3215 [blaR1]/Hsw_0184 [blaR1]/Hsw_0056 [blaR1].
  Hsw_3215 [blaR1]/Hsw_0184 [blaR1]/Hsw_0056 [blaR1] inhibits Hsw_0185 [blaI]/Hsw_3216 [blaI]/Hsw_0055 [blaI].

Genes:
  Hsw_0851: putative beta-hexosaminidase [K01207; EC 3.2.1.52]
  Hsw_1035: putative beta-hexosaminidase [K01207; EC 3.2.1.52]
  Hsw_3215: hypothetical protein [K02172]
  Hsw_0184: hypothetical protein [K02172]
  Hsw_0056: hypothetical protein [K02172]
  Hsw_0185: Transcriptional regulator, MecI family [K02171]
  Hsw_3216: Transcriptional repressor, BlaI/MecI family [K02171]
  Hsw_0055: Transcriptional regulator, MecI family [K02171]
  Hsw_PA0115: hypothetical protein [K18148]
  Hsw_PA0051: RND family efflux transporter MFP subunit [K03585]
  Hsw_0687: RND family efflux transporter MFP subunit [K03585]
  Hsw_1785: RND family efflux transporter MFP subunit [K03585]
  Hsw_0931: hypothetical protein [K03585]
  RND multidrug efflux transporter (Hsw_0930): Acriflavin resistance protein [K18138]
  Hsw_2332: RND efflux system, outer membrane lipoprotein, NodT family [K18139]
  Hsw_PA0053: RND efflux system, outer membrane lipoprotein, NodT family [K18139]
  Hsw_1783: RND efflux system, outer membrane lipoprotein, NodT family [K18139]
  Hsw_2271: hypothetical protein [K12340]
  Hsw_0177: hypothetical protein [K12340]
  Hsw_0305: hypothetical protein [K12340]
  Hsw_0688: hypothetical protein [K12340]
  Hsw_0278: membrane carboxypeptidase/penicillin-binding protein [K05366; EC 2.4.99.28, 3.4.16.4]
  Hsw_3245: membrane carboxypeptidase/penicillin-binding protein [K05366; EC 2.4.99.28, 3.4.16.4]
  Hsw_0496: penicillin-binding protein 2 [K05515; EC 3.4.16.4]
  Hsw_2035: hypothetical protein [K05515; EC 3.4.16.4]
  Hsw_1169: cell division protein [K03587; EC 3.4.16.4]
  Hsw_3848: hypothetical protein [K17837; EC 3.5.2.6]
